7,8-dihydroneopterin triphosphate biosynthesis in Sphingorhabdus wooponensis

Class: Cofactor biosynthesis. Proteins placed by automatic annotation (unreviewed entries).

Sub-pathway: 7,8-dihydroneopterin triphosphate from GTP
Step 1 of 1: GTP cyclohydrolase I (EC 3.5.4.16). Genes: folE (D7D48_02150, A0A426RRW3)
  GTP + H2O = 7,8-dihydroneopterin 3'-triphosphate + formate + H(+) [RHEA:17473]
